One subsystem of EMBL GEMs Paenalcaligenes hominis 15S00501, a genome-scale metabolic model of Paenalcaligenes hominis 15S00501: 8 reactions and 7 genes.
The model file names no subsystems; reactions are grouped by the subsystem or pathway that their identifiers have in BiGG, VMH, KEGG or MetaCyc, so a group may be only a fragment of its pathway.

1. L-alanine transaminase, EC 2.6.1.2
   2-Oxoglutarate + L-Alanine <-> L-Glutamate + Pyruvate  (cytosol)
   Genes: WP_077734839.1

2. Aspartate transaminase, EC 2.6.1.1
   2-Oxoglutarate + L-Aspartate <-> L-Glutamate + Oxaloacetate  (cytosol)
   Genes: WP_077734514.1

3. Aspartate semialdehyde dehydrogenase  irreversible, EC 1.2.1.11
   4-Phospho-L-aspartate + H+ + NADPH -> L-Aspartate 4-semialdehyde + NADP+ + Phosphate  (cytosol)
   Genes: WP_077733230.1

4. L-asparaginase, EC 3.5.1.38
   L-Asparagine + H2O -> L-Aspartate + Ammonium  (periplasm)
   Genes: WP_077733419.1 or WP_077734014.1

5. D-Amino acid dehydrogenase, EC 1.4.99.1
   D-Alanine + FAD + H2O -> FADH2 + Ammonium + Pyruvate  (cytosol)
   Genes: WP_077733406.1

6. L-asparaginase, EC 3.5.1.38
   L-Asparagine + H2O -> L-Aspartate + Ammonium  (cytosol)
   Genes: WP_077733419.1 or WP_077734014.1

7. Asparagine synthetase, EC 6.3.1.1
   L-Aspartate + ATP + Ammonium -> AMP + L-Asparagine + H+ + Diphosphate  (cytosol)
   Genes: WP_077734014.1

8. L-aspartase, EC 4.3.1.1
   L-Aspartate -> Fumarate + Ammonium  (cytosol)
   Genes: WP_077732960.1

Subsystem: Alanine and Aspartate Metabolism